AGORA2 Sporobacter termitidis DSM 10068: Ubiquinone and other terpenoid-quinone biosynthesis
Organism: Sporobacter termitidis DSM 10068
12 reactions.

1. Hydroxybenzoate octaprenyltransferase (HBZOPT), EC 2.5.1.39
   4-hydroxybenzoate + all-trans-Octaprenyl diphosphate → 3-Octaprenyl-4-hydroxybenzoate + Diphosphate  (cytosol)

2. Octaprenyl-hydroxybenzoate decarboxylase (OPHBDC), EC 4.1.1.-
   3-Octaprenyl-4-hydroxybenzoate + H+ → 2-Octaprenylphenol + CO2  (cytosol)

3. 2-Octaprenylphenol hydroxylase (anaerobic) (OPHHX3)
   2-Octaprenylphenol + 2 ATP + 3 H2O + NAD+ → 2-Octaprenyl-6-hydroxyphenol + 2 ADP + 3 H+ + NADH + 2 phosphate  (cytosol)

4. 2-octaprenyl-6-hydroxyphenol methylase (OHPHM), EC 2.1.1.222, 2.1.1.64
   2-Octaprenyl-6-hydroxyphenol + S-Adenosyl-L-methionine → 2-Octaprenyl-6-methoxyphenol + S-Adenosyl-L-homocysteine + H+  (cytosol)

5. 2-octaprenyl-6-methoxyphenol hydroxylase (anaerobic) (OMPHHX3), EC 1.14.13.-
   2-Octaprenyl-6-methoxyphenol + 2 ATP + 3 H2O + NAD+ → 2-Octaprenyl-6-methoxy-1,4-benzoquinol + 2 ADP + 3 H+ + NADH + 2 phosphate  (cytosol)

6. 2-Octaprenyl-6-methoxy-benzoquinol methylase (OMBZLM), EC 2.1.1.201
   2-Octaprenyl-6-methoxy-1,4-benzoquinol + S-Adenosyl-L-methionine → 2-Octaprenyl-3-methyl-6-methoxy- 1,4-benzoquinol + S-Adenosyl-L-homocysteine + H+  (cytosol)

7. 2-Octaprenyl-3-methyl-6-methoxy-1,4-benzoquinol hydroxylase (anaerobic) (OMMBLHX3), EC 1.14.13.-
   2-Octaprenyl-3-methyl-6-methoxy- 1,4-benzoquinol + 2 ATP + 3 H2O + NAD+ → 2-Octaprenyl-3-methyl-5-hydroxy-6-methoxy-1,4-benzoquinol + 2 ADP + 3 H+ + NADH + 2 phosphate  (cytosol)

8. 3-Dimethylubiquinonol 3-methyltransferase (DMQMT), EC 2.1.1.64
   2-Octaprenyl-3-methyl-5-hydroxy-6-methoxy-1,4-benzoquinol + S-Adenosyl-L-methionine → S-Adenosyl-L-homocysteine + H+ + Ubiquinol-8  (cytosol)

9. S-adenosylmethione:2-demthylmenaquinone methyltransferase (menaquinone 7), reversed (AMMQT7rev), EC 2.1.1.163
   S-Adenosyl-L-homocysteine + H+ + Menaquinone 7 → 2-Demethylmenaquinone 7 + S-Adenosyl-L-methionine  (cytosol)

10. 1,4-dihydroxy-2-naphthoate polyprenyltransferase (DHNAOT7), EC 2.5.1.74
   2-Demethylmenaquinone 7 + CO2 + NADH + Diphosphate → 1,4-Dihydroxy-2-naphthoate + all-trans-Heptaprenyl diphosphate + NAD+  (cytosol)

11. 1,4-dihydroxy-2-naphthoate octaprenyltransferase (DHNAOT4), EC 2.5.1.74
   1,4-Dihydroxy-2-naphthoate + H+ + all-trans-Octaprenyl diphosphate → 2-Demethylmenaquinol 8 + CO2 + Diphosphate  (cytosol)

12. S-adenosylmethione:2-demthylmenaquinone methyltransferase (menaquinone 8) (AMMQT8)
   2-Demethylmenaquinone 8 + S-Adenosyl-L-methionine → S-Adenosyl-L-homocysteine + H+ + Menaquinone 8  (cytosol)